Organism: Solanum lycopersicum
Source: MapMan bin assignment (PLAZA 5.0)

Genes assigned to this bin (2):
- LOC101262297 (large ribosomal subunit protein eL13z)
- LOC101264241 (large ribosomal subunit protein eL13z)

MapMan bin: Protein biosynthesis > ribosome biogenesis > large ribosomal subunit (LSU) > LSU proteome > component RPL13
Identifier: 17.1.2.1.13
Parent bin: Protein biosynthesis > ribosome biogenesis > large ribosomal subunit (LSU) > LSU proteome
